Thiamine metabolism - Drepanopeziza brunnea
KEGG pathway mbe00730
Organism: Drepanopeziza brunnea (Eukaryotes > Fungi > Ascomycetes > Leotiomycetes)
The steps and any description are KEGG's general ones. This genome's genes are matched to them by orthology.
Class: Metabolism > Metabolism of cofactors and vitamins

[Thiamine biosynthesis, pyridoxal-5P => TMP/thiamine/TPP (module M00898, partly present)]
1) Glycine + NAD+ => ADP-5-ethyl-4-methylthiazole-2-carboxylate. NAD+ + Glycine + [Protein]-L-cysteine <=> ADP-5-ethyl-4-methylthiazole-2-carboxylate + Nicotinamide + [Protein]-dehydroalanine + 3 H2O (R10685, EC 2.4.2.60). Catalysed by cysteine-dependent adenosine diphosphate thiazole synthase: MBM_01288.
2) ADP-5-ethyl-4-methylthiazole-2-carboxylate => 2-(2-Carboxy-4-methylthiazol-5-yl)ethyl phosphate. Reaction R10711. No gene is listed for this step.
3) New starting compound: Pyridoxal phosphate => 4-Amino-2-methyl-5-(phosphooxymethyl)pyrimidine. Reaction R10686. No gene is listed for this step.
4) 4-Amino-2-methyl-5-(phosphooxymethyl)pyrimidine => 4-Amino-5-hydroxymethyl-2-methylpyrimidine diphosphate. ATP + 4-Amino-2-methyl-5-(phosphooxymethyl)pyrimidine <=> ADP + 4-Amino-5-hydroxymethyl-2-methylpyrimidine diphosphate (R04509, EC 2.7.4.7). Catalysed by hydroxymethylpyrimidine/phosphomethylpyrimidine kinase / thiaminase: MBM_07084.
5) 4-Amino-5-hydroxymethyl-2-methylpyrimidine diphosphate + 2-(2-Carboxy-4-methylthiazol-5-yl)ethyl phosphate => Thiamin monophosphate. 4-Amino-5-hydroxymethyl-2-methylpyrimidine diphosphate + 2-(2-Carboxy-4-methylthiazol-5-yl)ethyl phosphate <=> Thiamin monophosphate + Diphosphate + CO2 (R10712, EC 2.5.1.3). Catalysed by thiamine-phosphate diphosphorylase / hydroxyethylthiazole kinase: MBM_00376.
6) Thiamin monophosphate => Thiamine. Thiamin monophosphate + H2O <=> Thiamine + Orthophosphate (R02135, EC 3.1.3.1, 3.1.3.2). Catalysed by alkaline phosphatase: MBM_08920, MBM_01941; acid phosphatase: MBM_00199, MBM_02367; low molecular weight phosphotyrosine protein phosphatase: MBM_07931.
7) Thiamine => Thiamin diphosphate. ATP + Thiamine <=> AMP + Thiamin diphosphate (R00619, EC 2.7.6.2). Catalysed by thiamine pyrophosphokinase: MBM_03290.

[Further reactions]
* 5-(2-Hydroxyethyl)-4-methylthiazole => 4-Methyl-5-(2-phosphooxyethyl)thiazole. ATP + 5-(2-Hydroxyethyl)-4-methylthiazole <=> ADP + 4-Methyl-5-(2-phosphooxyethyl)thiazole (R04448, EC 2.7.1.50). Catalysed by thiamine-phosphate diphosphorylase / hydroxyethylthiazole kinase: MBM_00376.
* 4-Amino-5-hydroxymethyl-2-methylpyrimidine => 4-Amino-2-methyl-5-(phosphooxymethyl)pyrimidine. ATP + 4-Amino-5-hydroxymethyl-2-methylpyrimidine <=> ADP + 4-Amino-2-methyl-5-(phosphooxymethyl)pyrimidine (R03471, EC 2.7.1.49). Catalysed by hydroxymethylpyrimidine/phosphomethylpyrimidine kinase / thiaminase: MBM_07084.
* 4-Amino-5-hydroxymethyl-2-methylpyrimidine diphosphate + 4-Methyl-5-(2-phosphooxyethyl)thiazole => Thiamin monophosphate. 4-Amino-5-hydroxymethyl-2-methylpyrimidine diphosphate + 4-Methyl-5-(2-phosphooxyethyl)thiazole <=> Diphosphate + Thiamin monophosphate (R03223, EC 2.5.1.3). Catalysed by thiamine-phosphate diphosphorylase / hydroxyethylthiazole kinase: MBM_00376.
* Thiamin diphosphate => Thiamin triphosphate. Thiamin diphosphate + ADP <=> Thiamin triphosphate + AMP (R11319, EC 2.7.4.3). Catalysed by adenylate kinase: MBM_02291.
* Thiamine => 4-Amino-5-hydroxymethyl-2-methylpyrimidine + 5-(2-Hydroxyethyl)-4-methylthiazole. Thiamine + H2O <=> 4-Amino-5-hydroxymethyl-2-methylpyrimidine + 5-(2-Hydroxyethyl)-4-methylthiazole + H+ (R02133, EC 3.5.99.2). Catalysed by hydroxymethylpyrimidine/phosphomethylpyrimidine kinase / thiaminase: MBM_07084.
* 4-Amino-5-aminomethyl-2-methylpyrimidine => 4-Amino-5-hydroxymethyl-2-methylpyrimidine. 4-Amino-5-aminomethyl-2-methylpyrimidine + H2O <=> 4-Amino-5-hydroxymethyl-2-methylpyrimidine + Ammonia (R09993, EC 3.5.99.2). Catalysed by hydroxymethylpyrimidine/phosphomethylpyrimidine kinase / thiaminase: MBM_07084.
* [Enzyme]-cysteine + L-Cysteine => [Enzyme]-S-sulfanylcysteine. [Enzyme]-cysteine + L-Cysteine <=> [Enzyme]-S-sulfanylcysteine + L-Alanine (R07460, EC 2.8.1.7). Catalysed by cysteine desulfurase: MBM_00523.

[Compounds on the reference map, across all species]
NAD+; Pyridoxal phosphate; Pyruvate; Glycine; Thiamin diphosphate; L-Tyrosine; L-Cysteine; D-Glyceraldehyde 3-phosphate; Thiamine; Thiamin monophosphate; 4-Amino-5-hydroxymethyl-2-methylpyrimidine; Thiamine acetic acid; Thiamin triphosphate; Aminoimidazole ribotide; 5-(2-Hydroxyethyl)-4-methylthiazole; 4-Methyl-5-(2-phosphooxyethyl)thiazole; 4-Amino-2-methyl-5-(phosphooxymethyl)pyrimidine; 4-Amino-5-hydroxymethyl-2-methylpyrimidine diphosphate; Thiamine aldehyde; 1-Deoxy-D-xylulose 5-phosphate; Iminoglycine; Sulfur-carrier protein; [Enzyme]-cysteine; [Enzyme]-S-sulfanylcysteine; Adenylyl-[sulfur-carrier protein]; Thiocarboxy-[sulfur-carrier protein]; N-Formyl-4-amino-5-aminomethyl-2-methylpyrimidine; 2-[(2R,5Z)-2-Carboxy-4-methylthiazol-5(2H)-ylidene]ethyl phosphate; 2-(2-Carboxy-4-methylthiazol-5-yl)ethyl phosphate; 4-Amino-5-aminomethyl-2-methylpyrimidine; ADP-5-ethyl-4-methylthiazole-2-carboxylate

[Related pathways]
* Glycolysis / Gluconeogenesis; Purine metabolism; Glycine, serine and threonine metabolism; Cysteine and methionine metabolism; Phenylalanine, tyrosine and tryptophan biosynthesis; Vitamin B6 metabolism
